Tyrosine metabolism in Haliscomenobacter hydrossis DSM 1100
Subsystem of EMBL GEMs Haliscomenobacter hydrossis DSM 1100, a genome-scale metabolic model of Haliscomenobacter hydrossis DSM 1100. It holds 6 reactions and 5 genes.
The model file names no subsystems; reactions are grouped by the subsystem or pathway that their identifiers have in BiGG, VMH, KEGG or MetaCyc, so a group may be only a fragment of its pathway.

1. 4 Hydroxyphenylpyruvateoxygen oxidoreductase, EC 1.13.11.27
   3-(4-Hydroxyphenyl)pyruvate + O2 -> CO2 + Homogentisate  (cytosol)
   Genes: WP_013767878.1

2. Homogentisateoxygen 1 2 oxidoreductase  decyclizing, EC 1.13.11.5
   O2 + Homogentisate -> H+ + 4 Maleylacetoacetate  (cytosol)
   Genes: WP_013764456.1

3. Maleylacetoacetate isomerase, EC 5.2.1.2
   4 Maleylacetoacetate -> 4 Fumarylacetoacetate  (cytosol)

4. Fumarylacetoacetase, EC 3.7.1.2
   H2O + 4 Fumarylacetoacetate -> Acetoacetate + Fumarate + H+  (cytosol)
   Genes: WP_044233612.1

5. 2-hydroxyhepta-2,4-diene-1,7-dioate isomerase
   2-Hydroxyhepta-2-4-dienedioate <-> 2-Oxohept-3-ene-1,7-dioate  (cytosol)
   Genes: WP_013763858.1

6. 2-oxo-hept-3-ene-1,7-dioate hydratase, EC 4.2.1.-
   H2O + 2-Oxohept-3-ene-1,7-dioate -> 2,4-Dihydroxyhept-2-enedioate  (cytosol)
   Genes: WP_013768456.1

Genes: WP_013767878.1, WP_044233612.1, WP_013764456.1, WP_013763858.1, WP_013768456.1